MapMan bin: Redox homeostasis > enzymatic reactive oxygen scavenging > superoxide dismutase activities > copper chaperone (CCS)
Species: Medicago truncatula
Database: MapMan bin assignment (PLAZA 5.0)
Identifier: 10.2.1.4
Parent bin: Redox homeostasis > enzymatic reactive oxygen scavenging > superoxide dismutase activities

Genes assigned to this bin (1):
- Medtr4g101820
